Nicotinate and nicotinamide metabolism - Bacterioplanoides sp. SCSIO 12839
KEGG pathway bacz00760
Organism: Bacterioplanoides sp. SCSIO 12839 (Prokaryotes > Bacteria > other Gammaproteobacteria > Bacterioplanoides)
Genes are placed on KEGG's reference pathway by orthology. The organism may not use every step.
Only part of this genome's gene assignments is listed here.
Class: Metabolism > Metabolism of cofactors and vitamins

[NAD biosynthesis, aspartate => quinolinate => NAD (module M00115, partly present)]
1. L-Aspartate => Iminoaspartate. L-Aspartate + Oxygen <=> Iminoaspartate + Hydrogen peroxide (R00481, EC 1.4.3.16). Catalysed by L-aspartate oxidase: nadB (KFF03_11740).
2. Iminoaspartate => Quinolinate. Quinolinate + 2 H2O + Orthophosphate <=> Iminoaspartate + Glycerone phosphate (R04292, EC 2.5.1.72). Catalysed by quinolinate synthase: nadA (KFF03_05640).
3. Quinolinate => Nicotinate D-ribonucleotide. Nicotinate D-ribonucleotide + Diphosphate + CO2 <=> Quinolinate + 5-Phospho-alpha-D-ribose 1-diphosphate (R03348, EC 2.4.2.19). Catalysed by nicotinate-nucleotide pyrophosphorylase (carboxylating): KFF03_14410.
4. Nicotinate D-ribonucleotide <=> Deamino-NAD+. Reaction R03005.
5. Deamino-NAD+ => NAD+. ATP + Deamino-NAD+ + L-Glutamine + H2O <=> AMP + Diphosphate + NAD+ + L-Glutamate (R00257, EC 6.3.5.1). Catalysed by NAD+ synthase (glutamine-hydrolysing): KFF03_14565.

[Further reactions]
- Nicotinate D-ribonucleotide => Nicotinate D-ribonucleoside. Nicotinate D-ribonucleotide + H2O <=> Nicotinate D-ribonucleoside + Orthophosphate (R03346, EC 3.1.3.5). Catalysed by 5'/3'-nucleotidase: surE (KFF03_13915).
- Deamino-NAD+ => Nicotinate D-ribonucleotide. Deamino-NAD+ + H2O <=> AMP + Nicotinate D-ribonucleotide (R03004, EC 3.6.1.9). Catalysed by nucleoside triphosphate diphosphatase: mazG (KFF03_11655).
- NAD+ => Nicotinamide D-ribonucleotide. NAD+ + H2O <=> AMP + Nicotinamide D-ribonucleotide (R00103, EC 3.6.1.9). Catalysed by nucleoside triphosphate diphosphatase: mazG.
- NAD+ => NADP+. ATP + NAD+ <=> ADP + NADP+ (R00104, EC 2.7.1.23). Catalysed by NAD+ kinase: KFF03_05975.
- NAD+ <=> NADP+. NADPH + NAD+ <=> NADP+ + NADH (R00112, EC 1.6.1.1). Catalysed by NAD(P) transhydrogenase: sthA (KFF03_09620).
- NAD+ => Nicotinamide. NAD+ + Histone N6-acetyl-L-lysine + H2O <=> Nicotinamide + Histone-L-lysine + O-Acetyl-ADP-ribose + H+ (R10633, EC 2.3.1.286). Catalysed by NAD-dependent protein deacetylase/lipoamidase: cobB (KFF03_07105).
- NAD+ => Nicotinamide. NAD+ + Protein N6-acetyl-L-lysine + H2O <=> Nicotinamide + Protein lysine + O-Acetyl-ADP-ribose + H+ (R10634, EC 2.3.1.286). Catalysed by NAD-dependent protein deacetylase/lipoamidase: cobB.
- NAD+ <=> NADP+. NADPH + NAD+ + H+ <=> NADP+ + NADH + H+ (R13176, EC 7.1.1.1). Catalysed by proton-translocating NAD(P)+ transhydrogenase subunit alpha: KFF03_13205, KFF03_13210; proton-translocating NAD(P)+ transhydrogenase subunit beta: KFF03_13215.
- Nicotinamide D-ribonucleotide => Nicotinamide-beta-riboside. Nicotinamide D-ribonucleotide + H2O <=> Nicotinamide-beta-riboside + Orthophosphate (R02323, EC 3.1.3.5). Catalysed by 5'/3'-nucleotidase: surE.
